Organism: Pseudomonas viridiflava ICMP 13104. Proteins placed by automatic annotation (unreviewed entries).

Sub-pathway: L-tryptophan from chorismate
Step 1 of 5: anthranilate synthase (EC 4.1.3.27). Genes: trpE (AO067_02210, A0A0W0IAP5)
  chorismate + L-glutamine = anthranilate + pyruvate + L-glutamate + H(+) [RHEA:21732]
Step 2 of 5: anthranilate phosphoribosyltransferase (EC 2.4.2.18). Genes: trpD (AO067_02080, A0A0W0IB25)
  N-(5-phospho-beta-D-ribosyl)anthranilate + diphosphate = 5-phospho-alpha-D-ribose 1-diphosphate + anthranilate [RHEA:11768]
Step 3 of 5: phosphoribosylanthranilate isomerase (EC 5.3.1.24). Genes: trpF (AO067_17620, A0A0W0HKH6)
  N-(5-phospho-beta-D-ribosyl)anthranilate = 1-(2-carboxyphenylamino)-1-deoxy-D-ribulose 5-phosphate [RHEA:21540]
Step 4 of 5: indole-3-glycerol-phosphate synthase (EC 4.1.1.48). Genes: trpC (AO067_07955, A0A0W0H4J0)
  1-(2-carboxyphenylamino)-1-deoxy-D-ribulose 5-phosphate + H(+) = (1S,2R)-1-C-(indol-3-yl)glycerol 3-phosphate + CO2 + H2O [RHEA:23476]
Step 5 of 5: tryptophan synthase (EC 4.2.1.20). Genes: trpB (AO067_04120, A0A0W0IAH0), trpA (AO067_04125, A0A0W0IAP2)
  (1S,2R)-1-C-(indol-3-yl)glycerol 3-phosphate + L-serine = D-glyceraldehyde 3-phosphate + L-tryptophan + H2O [RHEA:10532]

Pathway: L-tryptophan biosynthesis (amino-acid biosynthesis) in Pseudomonas viridiflava ICMP 13104.
